MapMan bin: Protein homeostasis > ubiquitin-proteasome system > N-degron pathways > Pro/N-degron pathway > GID ubiquitination complex > component RanBPM/GID1
Species: Oryza sativa ssp. indica
Database: MapMan bin assignment (PLAZA 5.0)
Identifier: 19.2.1.3.1.1
Parent bin: Protein homeostasis > ubiquitin-proteasome system > N-degron pathways > Pro/N-degron pathway > GID ubiquitination complex

Genes assigned to this bin (1):
- OsR498G0204110200.01
